Glycerophospholipid metabolism in Jeotgalicoccus halotolerans

Class: Membrane lipid metabolism. Proteins placed by automatic annotation (unreviewed entries).

Member: glycerol-3-phosphate dehydrogenase [NAD(P)(+)] (EC 1.1.1.94); glycerol-3-phosphate dehydrogenase (NAD(+)) (EC 1.1.1.8). Genes: gpsA (DFR63_0671, A0A3E0B106)
  sn-glycerol 3-phosphate + NAD(+) = dihydroxyacetone phosphate + NADH + H(+) [RHEA:11092]
  sn-glycerol 3-phosphate + NADP(+) = dihydroxyacetone phosphate + NADPH + H(+) [RHEA:11096]
